# not assigned > not annotated (part 1 of 2)

Organism: Cyanidioschyzon merolae
Source: MapMan bin assignment (Mercator4 X4, Ensembl Plants 39)

Genes assigned to this bin (2418):
CYME_CMQ355C, CYME_CMG164C, CYME_CMJ077C, CYME_CMS312C, CYME_CMO030C, CYME_CMR468C, CYME_CMQ418C, CYME_CMC182C, CYME_CMH240C, CYME_CMK062C, CYME_CML264C, CYME_CMH156C, CYME_CMK268C, CYME_CMK047C, rpl14, CYME_CMM275C, CYME_CMK116C, CYME_CMT432C, CYME_CMT068C, CYME_CMB059C, CYME_CMT349C, CYME_CMP085C, CYME_CMJ090C, CYME_CMC089C, CYME_CMR324C,
rps16, CYME_CMP331C, CYME_CMR452C, CYME_CMO147C, CYME_CMR027C, CYME_CMR238C, CYME_CMS113C, CYME_CMR382C, CYME_CMQ011C, CYME_CMQ048C, CYME_CMR135C, CYME_CMJ298C, CYME_CMT042C, CYME_CMM028C, CYME_CMT622C, CYME_CMT182C, CYME_CMS406C, CYME_CMM252C, CYME_CMS370C, CMK225C, CMS009C, CYME_CMO246C, CYME_CMP157C, CYME_CMH091C, CYME_CMA060C,
CMS116C, CYME_CML072C, CYME_CMR469C, CYME_CMT522C, CYME_CMI219C, CYME_CMO338C, CYME_CMR341C, CYME_CMG182C, CYME_CMP189C, CYME_CMR059C, CYME_CMO315C, CYME_CMS184C, CYME_CMI073C, CYME_CMP072C, CYME_CMO318C, CYME_CMO265C, CYME_CMA109C, CYME_CMT010C, CYME_CMR398C, CYME_CMO006C, CYME_CMS437C, CYME_CMN294C, CYME_CMO350C, yejW or ccmA, CYME_CMT377C,
CYME_CMN151C, CYME_CMI218C, CYME_CMT452C, CYME_CMS182C, ORF60, CYME_CMP005C, CYME_CMN265C, CYME_CMS338C, CYME_CMF146C, rpl24, CYME_CMP254C, CYME_CMN062C, CYME_CMP130C, CYME_CMG030C, CYME_CMK140C, CYME_CMD091C, CYME_CMM129C, CYME_CME187C, CYME_CML268C, CYME_CMI275C, CYME_CMC183C, CYME_CMG141C, CYME_CMI076C, rpl19, CYME_CMP307C,
CYME_CMN043C, CYME_CMR490C, CMI109C, CYME_CMJ043C, CYME_CMR439C, CYME_CMR031C, rpl34, CYME_CME113C, CMJ259C, CYME_CMQ018C, CYME_CMG211C, CYME_CMQ059C, CYME_CMQ065C, CYME_CMN317C, CYME_CMI096C, CYME_CMB029C, CYME_CMS496C, CYME_CMH135C, CYME_CMA053C, CYME_CMT135C, CYME_CMK302C, CYME_CMQ238C, CYME_CMR244C, CYME_CME036C, CYME_CMJ137C,
CYME_CME106C, CYME_CMT124C, CYME_CMG208C, CYME_CMH129C, CYME_CMR358C, CYME_CMT503C, CYME_CMM108C, CYME_CMN283C, CYME_CMC069C, CYME_CME123C, CYME_CMS067C, CYME_CMH127C, CYME_CML285C, CYME_CMR174C, CYME_CMJ023C, CYME_CMN206C, CYME_CME044C, CYME_CMQ131C, CYME_CMM037C, CYME_CME114C, CYME_CML202C, CYME_CMT252C, CYME_CMD161C, CYME_CMQ374C, CYME_CMQ121C,
CYME_CMF107C, CYME_CMH096C, CYME_CMH001C, CMD174C, CYME_CMD034C, CYME_CMH150C, CYME_CMJ180C, CYME_CMH073C, CYME_CMB060C, CYME_CMH248C, CYME_CMK017C, CYME_CMK138C, CYME_CMM293C, CYME_CMC156C, CYME_CMD167C, CYME_CMQ151C, CYME_CMF021C, CYME_CMM208C, CYME_CMH027C, thiG, CYME_CMT320C, CYME_CMK240C, CYME_CMS086C, CYME_CMT528C, rpl16,
CYME_CMI242C, CYME_CMJ037C, CYME_CMP161C, CYME_CMK056C, CYME_CMT445C, CYME_CMN051C, CYME_CMT374C, CYME_CMO161C, CYME_CMH103C, CYME_CMT513C, CYME_CMT166C, CYME_CME131C, CYME_CMR131C, CYME_CMS134C, CYME_CME134C, CYME_CME090C, CYME_CMH083C, CYME_CMS303C, CYME_CMM256C, CYME_CMN118C, CYME_CME006C, CYME_CMM023C, CYME_CMA067C, CYME_CMR204C, CYME_CMO007C,
CYME_CMK184C, CYME_CMN029C, CYME_CMI122C, CYME_CMR211C, apcA, CYME_CMT201C, CYME_CMP177C, CMT186C, CYME_CMS435C, CYME_CMN316C, CYME_CMT086C, CYME_CML257C, CYME_CMR229C, CYME_CMC049C, CYME_CMT081C, CYME_CMQ413C, CYME_CMS213C, CYME_CMD115C, CYME_CMP265C, CYME_CMJ300C, CYME_CMC057C, CYME_CMS010C, CYME_CMN197C, CYME_CMC176C, CYME_CMB145C,
CYME_CMI145C, CYME_CMT103C, CYME_CMN308C, CYME_CMS239C, CYME_CMF152C, CYME_CMJ290C, CYME_CMT375C, CYME_CMN336C, CYME_CML188C, CYME_CML203C, CYME_CMR119C, CYME_CMF128C, CYME_CMS162C, CYME_CMS031C, CYME_CMJ217C, CMO024C, CYME_CMT440C, CYME_CMR173C, CYME_CML227C, CYME_CMO321C, CYME_CMS234C, CYME_CMB002C, CYME_CMS059C, CYME_CMG110C, CYME_CMS075C,
CYME_CMQ409C, CYME_CMP116C, CYME_CMB066C, CYME_CMS301C, CYME_CMI099C, CYME_CMF030C, CYME_CMS249C, CYME_CMQ465C, CYME_CMO206C, CYME_CMJ019C, CYME_CMD168C, CMN001C, CYME_CMR049C, CYME_CMQ144C, hupA, CYME_CMQ356C, CYME_CMG133C, cpcB, CYME_CMR363C, CYME_CMG073C, CYME_CMI022C, CYME_CMJ067C, CYME_CMG162C, CYME_CMN162C, rpl6,
CYME_CMQ312C, CYME_CMN246C, CYME_CMN254C, CYME_CMR417C, CYME_CMG187C, ycf82, CYME_CMH101C, CYME_CML166C, CYME_CMK055C, CYME_CMP062C, CYME_CMQ407C, CYME_CMR495C, CYME_CMK120C, CYME_CMR471C, CYME_CMQ249C, CYME_CMD191C, CYME_CMS247C, CYME_CMN180C, CMI052C, CYME_CMS402C, CYME_CMR081C, CYME_CMB135C, CYME_CMT202C, CYME_CMK301C, CMN329C,
CYME_CMA022C, CYME_CMQ468C, CYME_CMH069C, CYME_CML028C, CYME_CMT239C, CYME_CMT084C, CYME_CMS333C, CYME_CMQ168C, CYME_CMS417C, CMO047C, CMC108C, CYME_CMH011C, CYME_CMQ070C, CYME_CMN182C, CYME_CMF040C, CMN280C, CYME_CMJ038C, CYME_CMR266C, yejV, CYME_CMK112C, CYME_CMT023C, CYME_CMT080C, CYME_CMB006C, CYME_CMF167C, CYME_CML011C,
CYME_CMI199C, CYME_CMI013C, CYME_CMI136C, CYME_CML075C, CYME_CMM091C, CYME_CMK292C, CYME_CMK088C, CYME_CMK223C, CYME_CMC110C, CYME_CMJ252C, CYME_CME196C, CYME_CMI173C, CYME_CMM049C, CYME_CMM176C, CYME_CMT534C, CYME_CMS060C, rps14, CYME_CME082C, CYME_CMI253C, CYME_CMM116C, CYME_CMI194C, CYME_CML250C, CMT222C, CMD055C, CYME_CMS157C,
CYME_CMB057C, rps4, CYME_CMK033C, CYME_CMK155C, CYME_CMI130C, CYME_CMG121C, CYME_CML064C, CYME_CMJ233C, CYME_CMI102C, CYME_CMS421C, rps1, CML139C, CYME_CMS293C, CYME_CMT600C, CYME_CMT009C, dnaB, CYME_CMR153C, CMP088C, CYME_CMM086C, CYME_CMS149C, CYME_CMN167C, CYME_CME185C, CYME_CMD028C, CYME_CMT059C, CYME_CMM239C,
CYME_CMS097C, CYME_CMD141C, CYME_CMQ226C, CYME_CMH157C, CYME_CMR169C, CYME_CMP127C, CMG194C, CYME_CMO241C, CYME_CMC029C, CYME_CMC002C, CYME_CMK070C, CYME_CMA089C, CYME_CMG016C, CYME_CMN063C, CYME_CMM186C, CYME_CMJ163C, CYME_CMQ362C, CYME_CMA027C, CYME_CMD008C, CYME_CME142C, CYME_CMA134C, CMT476C, CYME_CMP022C, CYME_CMG114C, CYME_CMQ174C,
CYME_CMI051C, CYME_CML261C, CYME_CMG045C, CYME_CML219C, CYME_CMR378C, CYME_CML069C, CYME_CML143C, CYME_CMO288C, CYME_CMC178C, CYME_CMT532C, CYME_CMQ072C, CYME_CMI137C, CYME_CMT512C, CYME_CMT498C, CYME_CMC082C, CYME_CMJ107C, CYME_CMF104C, CYME_CMT172C, CYME_CMM295C, CYME_CMT399C, CYME_CMH239C, CYME_CMR220C, CYME_CMH249C, CYME_CMQ137C, CYME_CMS285C,
CYME_CML112C, CYME_CMT210C, CYME_CMD074C, CYME_CMO083C, CYME_CME031C, CYME_CML193C, CYME_CML217C, CYME_CMH140C, CYME_CMT069C, CYME_CMR425C, CYME_CMT368C, CYME_CMM257C, CYME_CMQ066C, CYME_CMJ020C, CYME_CMO005C, CYME_CMJ171C, CYME_CML108C, CYME_CMO340C, CYME_CMD053C, CYME_CMS141C, CYME_CMO171C, CYME_CMT454C, CYME_CMN293C, CYME_CMR004C, CYME_CMQ274C,
CYME_CMQ141C, CYME_CMO275C, CMO221C, rps20, CYME_CMT615C, CYME_CMT254C, CYME_CMR092C, CYME_CMT329C, CYME_CMN104C, CYME_CMC041C, CYME_CMT127C, CYME_CMG105C, CYME_CMH030C, CYME_CMI217C, CYME_CML236C, CYME_CMQ450C, CYME_CMA133C, CYME_CML165C, CYME_CMK159C, CYME_CMR253C, CYME_CML297C, CYME_CMT398C, CYME_CMT054C, CYME_CME052C, CYME_CMK179C,
CYME_CMJ146C, CYME_CMO203C, CYME_CMI284C, CYME_CMC126C, CYME_CMH258C, CYME_CMS287C, CYME_CMT595C, CYME_CMM097C, CYME_CML226C, CYME_CMG205C, CYME_CMB030C, CYME_CMQ100C, CYME_CMK089C, rps17, CYME_CMH049C, CYME_CMN046C, CYME_CMT199C, CYME_CMT540C, CYME_CMJ196C, CYME_CMS100C, CYME_CMH237C, CYME_CMR329C, CYME_CMT338C, CYME_CMM062C, CYME_CMR257C,
CYME_CMG154C, CYME_CMO323C, CYME_CMS107C, apcB, CYME_CMM031C, CYME_CMI161C, CYME_CMT598C, CYME_CMM011C, CYME_CME154C, CYME_CMD046C, CYME_CMK299C, CYME_CMH221C, CYME_CMS229C, CYME_CMC090C, CML329C, CYME_CMT277C, CYME_CMJ095C, CYME_CMQ394C, CYME_CMT543C, CYME_CMQ058C, CYME_CMM042C, ORF47.2, CYME_CMG088C, CYME_CMO290C, CMJ197C,
CYME_CMK154C, CYME_CMM109C, CYME_CMN116C, CMP057C, CYME_CMQ071C, CYME_CMM201C, CYME_CMT606C, CYME_CMP358C, CYME_CMS426C, CYME_CMO048C, CYME_CML170C, CYME_CMK175C, CYME_CMJ202C, CYME_CMS025C, CYME_CMS255C, CYME_CMI215C, CYME_CMS411C, CYME_CMP032C, CYME_CMN086C, CYME_CMD014C, CYME_CMR449C, CYME_CMT151C, CYME_CME110C, CYME_CMN219C, CYME_CMS050C,
CYME_CMS211C, CYME_CMF042C, CYME_CMJ248C, CYME_CMG083C, CYME_CMT382C, CYME_CMT052C, CMJ082C, CYME_CMA085C, CYME_CMQ352C, CYME_CMR139C, CYME_CMO289C, CYME_CMM080C, CMG220C, CYME_CMM014C, crtR, CYME_CMN211C, CYME_CMS487C, CYME_CMT585C, CYME_CMH018C, CYME_CMT486C, CYME_CMS093C, CYME_CMI087C, CYME_CMC113C, CYME_CMS292C, CYME_CMA106C,
CMJ316C, CYME_CMN012C, CMO170C, CYME_CMJ265C, CYME_CMI103C, CYME_CMN230C, CYME_CMQ091C, CYME_CMP102C, CYME_CMJ319C, CYME_CMO131C, CYME_CMR438C, CYME_CMR041C, CYME_CMQ020C, CMJ256C, CYME_CMK194C, CYME_CMH145C, CYME_CMJ244C, CYME_CMC131C, CYME_CMF001C, CYME_CMB121C, CYME_CMR335C, CYME_CML240C, CYME_CMN256C, CYME_CMO285C, CYME_CMR285C,
CYME_CMJ255C, CYME_CMP236C, CYME_CMQ040C, CYME_CMH087C, CYME_CMM170C, CYME_CMN092C, CYME_CMI070C, CYME_CMR276C, CYME_CMC105C, CYME_CMO151C, CYME_CME138C, CYME_CMS206C, CYME_CMA083C, CYME_CMO205C, CYME_CMQ129C, CYME_CMO305C, CYME_CMO025C, CYME_CMP166C, CYME_CMP253C, CYME_CMM015C, ycf28, CYME_CMQ196C, CYME_CMC117C, CYME_CMD036C, CYME_CMH189C,
CYME_CMS013C, CYME_CMI149C, CYME_CMM211C, CYME_CMA010C, CYME_CMI089C, CYME_CMP230C, CYME_CMM130C, CYME_CMM026C, CYME_CMM315C, CYME_CMH055C, CYME_CMT302C, CYME_CMR399C, CYME_CMG131C, CYME_CML292C, CYME_CMN018C, CYME_CMO253C, CYME_CMG022C, CYME_CMT357C, CYME_CMJ144C, CYME_CMT480C, CYME_CMJ164C, CYME_CMN108C, CYME_CMB034C, CMS064C, CYME_CMS040C,
CYME_CME167C, CYME_CMO196C, CYME_CMC163C, CYME_CMJ219C, CYME_CMR301C, CYME_CMS500C, CYME_CMJ275C, rps9, CYME_CMP115C, CYME_CMO032C, CYME_CMT147C, CYME_CMH206C, CYME_CMH276C, CYME_CMT213C, CYME_CMR072C, CMQ002C, CYME_CMI035C, CYME_CMF032C, CYME_CMB082C, CMX010C, CYME_CMI032C, CYME_CMB107C, CYME_CMJ065C, CYME_CMS497C, CYME_CMD088C,
cpcA, CYME_CMH233C, CYME_CMC165C, CYME_CMT317C, CYME_CML318C, CYME_CMH131C, CYME_CMB085C, CYME_CMT019C, CYME_CMN157C, CYME_CMJ281C, CYME_CMS082C, CYME_CMH062C, CYME_CMR359C, CYME_CMD024C, CYME_CMB140C, CYME_CML162C, CYME_CMO304C, CYME_CMO168C, ORF41.1, CYME_CMN322C, CYME_CMS071C, CYME_CMR415C, CYME_CMP040C, CYME_CMT024C, CYME_CMP037C,
CYME_CMQ391C, CYME_CMQ256C, CYME_CMP252C, CYME_CMO250C, CYME_CMO191C, CYME_CMJ121C, CYME_CMK282C, CMT076C, CYME_CMP290C, CYME_CMQ035C, CYME_CMT478C, CYME_CMP273C, CYME_CMS160C, CYME_CMQ138C, CYME_CMI007C, CYME_CMG032C, CYME_CMQ271C, CYME_CMG046C, CYME_CMM177C, CYME_CMI062C, CYME_CMA125C, CYME_CMK145C, CYME_CMQ451C, CYME_CMS115C, CYME_CMQ470C,
CMT411C, CYME_CMT524C, CYME_CMO063C, CYME_CMP249C, CYME_CMQ183C, CYME_CMQ373C, CYME_CMS180C, CYME_CMJ179C, CYME_CMK256C, CYME_CMC077C, CYME_CMM134C, CYME_CMI211C, CMH198C, CYME_CMM205C, CYME_CMQ420C, CYME_CME030C, apcD, CYME_CMT170C, ycf40, CMG003C, CYME_CML258C, ycf55, CYME_CMG015C, CYME_CMK110C, CYME_CMB076C,
CYME_CMF124C, CYME_CMP309C, CYME_CMR502C, CYME_CMC051C, CYME_CMP274C, CYME_CMR308C, CYME_CMH158C, infB, CYME_CML254C, CYME_CMS349C, CYME_CMF142C, CYME_CMH012C, CYME_CME075C, CMA080C, CYME_CMT171C, CYME_CMJ263C, CYME_CMH186C, CYME_CMO150C, CYME_CMQ088C, CYME_CMP050C, CYME_CMT251C, CYME_CMO045C, CYME_CMO096C, CYME_CMS049C, CYME_CMN218C,
CMS166C, CYME_CMO247C, CYME_CMR354C, CYME_CMA065C, CMS167C, CYME_CMR062C, CYME_CMM115C, CYME_CMM308C, CYME_CMS251C, CYME_CMJ295C, CYME_CMR428C, CYME_CMQ123C, CYME_CMN064C, CYME_CMP165C, CMO225C, CYME_CMP256C, CYME_CMJ262C, CMP198C, CYME_CMS278C, CYME_CMK272C, CYME_CMI021C, CMM147C, CYME_CMH007C, CYME_CMO091C, CYME_CMA023C,
CYME_CMJ214C, CYME_CMK096C, CYME_CMN096C, CYME_CML092C, CYME_CMJ157C, CYME_CMC172C, ycf80, CYME_CMT107C, CYME_CMQ287C, CYME_CMS163C, CYME_CMT635C, CYME_CMN276C, CYME_CMR262C, CYME_CMF016C, CYME_CMR290C, CYME_CMD085C, CYME_CML272C, CYME_CMK271C, CYME_CMR155C, cpcG, CYME_CMN306C, CYME_CMQ171C, CYME_CMO232C, CYME_CMG063C, CYME_CMM173C,
rps6, CYME_CML334C, CYME_CMS118C, CYME_CMN183C, CYME_CMQ251C, CYME_CMR095C, CYME_CMO193C, CYME_CMN134C, CMC048C, ORF267, CYME_CMQ389C, CYME_CML255C, CYME_CMT114C, CYME_CMH038C, CYME_CMT161C, CYME_CMH164C, CYME_CMT539C, CYME_CMC031C, ycf33, CYME_CMT406C, CYME_CMB095C, CYME_CMN269C, CYME_CMI195C, CYME_CMO268C, CYME_CMT641C,
CYME_CMQ184C, CYME_CMT174C, CYME_CMQ017C, CYME_CMT568C, CYME_CMJ302C, CYME_CMB109C, CYME_CMO306C, CYME_CMB007C, CYME_CMI291C, CYME_CMR280C, ORF40, CYME_CMR177C, CYME_CMB019C, CYME_CMD017C, CYME_CMQ106C, CYME_CME112C, CYME_CMF180C, CYME_CMD072C, CYME_CMP135C, CYME_CMO043C, CYME_CMP308C, CYME_CMS298C, CYME_CMS494C, CYME_CMB098C, CYME_CMD186C,
CYME_CMN060C, CYME_CMQ170C, CML002C, ycf19, CYME_CMN271C, CYME_CMN255C, CYME_CMH172C, CYME_CMT608C, CYME_CMD117C, CYME_CMB124C, CYME_CMP346C, CYME_CMO108C, CYME_CMP293C, CYME_CMD051C, ORF44, CYME_CMT208C, CYME_CME043C, CYME_CMF166C, CYME_CMD116C, CYME_CMT418C, CYME_CMO163C, CYME_CMT553C, CYME_CMP066C, CYME_CME038C, CYME_CMP074C,
CYME_CMQ105C, CYME_CME159C, CYME_CMP080C, CYME_CMS212C, CYME_CMD097C, CYME_CMM139C, CYME_CMT029C, CYME_CMH106C, CYME_CMR418C, CYME_CMA064C, CYME_CMK258C, CYME_CMS335C, CYME_CMT405C, CYME_CMR375C, CYME_CMO087C, CYME_CMJ215C, CYME_CMD052C, CYME_CMT523C, CYME_CML230C, CYME_CMG061C, CYME_CMO342C, CYME_CMN290C, CYME_CMT436C, CYME_CMK252C, CYME_CMR045C,
CYME_CMO347C, CYME_CMQ443C, CYME_CMT106C, CYME_CME001C, CYME_CMT104C, CYME_CMO263C, CYME_CMF081C, CYME_CMA105C, CYME_CMN088C, CYME_CMM202C, CYME_CMQ219C, CYME_CMR268C, CYME_CMM321C, CYME_CMM051C, CMI170C, CYME_CMR067C, CYME_CMM105C, CYME_CML294C, ycf62, CYME_CMS409C, CYME_CMQ329C, CYME_CMC032C, CYME_CMH177C, CYME_CMM226C, CYME_CMB003C,
CYME_CMR274C, CYME_CMM078C, CYME_CMT245C, CYME_CMG071C, CYME_CMH214C, CYME_CMJ175C, CYME_CMS348C, CYME_CMQ150C, CYME_CMM290C, CYME_CMF138C, CMM191C, rpl22, CYME_CME065C, CYME_CMI134C, CYME_CMD063C, CYME_CMF061C, CYME_CMA031C, CYME_CML138C, CYME_CMQ053C, CYME_CML161C, CML001C, ycf23, CYME_CMQ139C, CYME_CMN252C, CYME_CMS099C,
CYME_CMQ178C, rpl29, CYME_CMT502C, CYME_CMJ308C, apcE, CYME_CMI123C, CYME_CMT055C, CYME_CMS306C, CYME_CMQ244C, CYME_CMM110C, petL, CYME_CMG177C, CYME_CMJ306C, CYME_CMO349C, CMA004C, CYME_CMQ214C, CYME_CMG197C, CYME_CMM065C, CYME_CMP168C, CYME_CMN311C, CYME_CMT236C, CYME_CMS047C, CYME_CMD010C, CYME_CMC181C, CYME_CMO325C,
CYME_CMM007C, CYME_CMO236C, CYME_CMP182C, CYME_CMO026C, CYME_CMA091C, CYME_CMQ306C, CYME_CMT468C, CYME_CMR061C, CYME_CMP347C, CYME_CME083C, CYME_CMR489C, CYME_CMS219C, CYME_CMC005C, CYME_CMT323C, CYME_CMS389C, CYME_CMK262C, CYME_CMT121C, CYME_CMK127C, CYME_CMO068C, CYME_CME025C, ORF515, CYME_CMR182C, CYME_CMP162C, CYME_CMG012C, CYME_CMK074C,
CYME_CMB027C, CYME_CMJ136C, CYME_CMS048C, CYME_CMM056C, CYME_CMT372C, CYME_CMP208C, CYME_CMO185C, CYME_CMT037C, CYME_CME088C, CYME_CMJ153C, CMM156C, CYME_CMB089C, CYME_CMM016C, CYME_CMR383C, CYME_CMQ192C, CYME_CMC062C, CYME_CMJ132C, CYME_CML063C, CYME_CMR351C, menC, CYME_CMR295C, CYME_CMI220C, CYME_CME063C, CYME_CMR409C, CYME_CML149C,
CYME_CMP173C, CYME_CMO248C, CYME_CMT259C, CYME_CMR337C, CYME_CMH045C, CYME_CMM206C, CYME_CMM324C, CYME_CMR017C, CYME_CMN137C, CYME_CMT383C, CYME_CMT128C, CYME_CMT456C, CYME_CMT620C, CYME_CMR377C, CYME_CMK024C, CYME_CMC191C, CYME_CMT188C, CYME_CMK255C, CYME_CMJ182C, CYME_CMO177C, CYME_CMR389C, CMM126C, rps8, CYME_CMS256C, CYME_CMA118C,
CYME_CMM331C, CYME_CMS202C, CMO062C, CYME_CMM197C, CYME_CMQ371C, CYME_CMK233C, CYME_CML068C, CYME_CMD109C, CYME_CMR275C, CYME_CMJ116C, CYME_CMQ179C, CML115C, CYME_CMO001C, CYME_CMG201C, ycf38, CYME_CMD049C, CYME_CMK092C, ORF45, CYME_CML201C, CYME_CMF048C, CYME_CME033C, CYME_CMM038C, CYME_CMD079C, CYME_CMP014C, CMO218C,
CYME_CMD002C, CYME_CMK254C, CYME_CMT137C, CYME_CMT156C, CYME_CMM273C, CYME_CMR355C, CYME_CMM214C, CYME_CML239C, psaK, CYME_CMT363C, CYME_CMB114C, CMJ068C, CYME_CMN087C, CYME_CMF136C, CYME_CMQ161C, CYME_CMT482C, CYME_CMT594C, CYME_CMQ134C, CMP017C, CYME_CMQ415C, CYME_CMQ152C, CYME_CMP351C, CYME_CML163C, petM, CYME_CMN226C,
CYME_CMJ269C, CYME_CMO029C, CYME_CMA074C, CYME_CMP337C, ycf84, CYME_CMN163C, CYME_CMR313C, CYME_CMB065C, CYME_CMR371C, CYME_CMP049C, CYME_CMC052C, CYME_CMH230C, CYME_CMH025C, CYME_CMT247C, CYME_CMP295C, CYME_CMF147C, CYME_CMA087C, CYME_CMI127C, CYME_CMD164C, CYME_CMG084C, CYME_CML116C, CYME_CMM103C, CYME_CMQ083C, CYME_CMA045C, CYME_CMS455C,
CYME_CMO283C, CYME_CMK174C, apcF, CYME_CMT094C, CYME_CMQ081C, CYME_CMC130C, CYME_CMN340C, CYME_CMT575C, CYME_CMB153C, CYME_CMS254C, CYME_CMJ169C, CYME_CMQ248C, CYME_CMS499C, CYME_CML325C, CYME_CMM069C, CYME_CMN232C, CYME_CML279C, CYME_CMQ067C, CYME_CMF086C, CYME_CMN130C, CYME_CME081C, CYME_CMN287C, CYME_CML119C, CYME_CMP320C, CYME_CMJ260C,
CYME_CMQ286C, CYME_CMI044C, CYME_CML148C, CYME_CME057C, CYME_CMT050C, CYME_CMB016C, CYME_CMN310C, CYME_CMB048C, CYME_CMF163C, CYME_CMO326C, CYME_CMR201C, CYME_CMO110C, CYME_CMH013C, CYME_CMP263C, CYME_CMT563C, CYME_CME076C, rps11, CYME_CMJ024C, CYME_CMQ266C, CYME_CMT552C, CYME_CMI254C, CMG037C, CYME_CMS309C, CYME_CMP301C, CML144C,
CYME_CME092C, CYME_CMH275C, CYME_CMK079C, CYME_CMN024C, CYME_CMN095C, CYME_CMT274C, CYME_CML282C, CYME_CMJ242C, CYME_CMP200C, CYME_CMO181C, CYME_CMR506C, CYME_CMF052C, CYME_CMM325C, CYME_CMN041C, CYME_CML189C, CYME_CMN224C, nblA, CYME_CMA099C, CYME_CMF087C, CYME_CMQ325C, CYME_CMK032C, CYME_CMR001C, CYME_CMD066C, CYME_CMN146C, CYME_CMT206C

Identifier: 35.2
Parent bin: not assigned
